Pathway: Taurine and hypotaurine metabolism - Microlunatus sp. Gsoil 973
KEGG pathway micg00430
Organism: Microlunatus sp. Gsoil 973 (Prokaryotes > Bacteria > Actinomycetota > Microlunatus)
Projected from a reference pathway through KEGG orthologs, so not all of it need apply to this organism.
Class: Metabolism > Metabolism of other amino acids

## Reactions
Acetyl phosphate <=> Acetate. ATP + Acetate <=> ADP + Acetyl phosphate (R00315, EC 2.7.2.1). Catalysed by acetate kinase: GJV80_12325.
L-Glutamate => 2-Oxoglutarate. L-Glutamate + NAD+ + H2O <=> 2-Oxoglutarate + Ammonia + NADH + H+ (R00243, EC 1.4.1.2). Catalysed by glutamate dehydrogenase: GJV80_04460.
Taurine => 5-L-Glutamyl-taurine. (5-L-Glutamyl)-peptide + Taurine <=> Peptide + 5-L-Glutamyl-taurine (R01687, EC 2.3.2.2). Catalysed by gamma-glutamyltranspeptidase / glutathione hydrolase: GJV80_02425.
L-Alanine <=> Pyruvate. L-Alanine + NAD+ + H2O <=> Pyruvate + Ammonia + NADH + H+ (R00396, EC 1.4.1.1). Catalysed by alanine dehydrogenase: ald (GJV80_10385).
